DNA damage response > DNA repair polymerase activities > DNA polymerase zeta heterodimer > processivity subunit REV7
Punica granatum, MapMan bin assignment (PLAZA 5.0)

Identifier: 14.2.6.2
Parent bin: DNA damage response > DNA repair polymerase activities > DNA polymerase zeta heterodimer

Genes assigned to this bin (1):
- PGR142G1185
